A KEGG organism pathway
Organism: Abyssicoccus albus (Prokaryotes > Bacteria > Bacilli > Abyssicoccus)
Genes are placed on KEGG's reference pathway by orthology. The organism may not use every step.

Genes
BVH56_02285: tRNA-Met [K14230]
BVH56_02290: tRNA-Met [K14230]
BVH56_02300: tRNA-Met [K14230]
BVH56_06290: tRNA-Met [K14230]
BVH56_03480: molecular chaperone DnaK [K04043]
BVH56_01790: chaperonin GroL [K04077; EC 5.6.1.7]

This pathway is Integrated stress response (ISR) signaling pathway - Abyssicoccus albus.
KEGG pathway sbac04156
Class: Cellular Processes > Cell growth and death
